L-phenylalanine biosynthesis in Thermomonas fusca

Class: Amino-acid biosynthesis. Proteins placed by automatic annotation (unreviewed entries).

Sub-pathway: phenylpyruvate from prephenate
Step 1 of 1: prephenate dehydratase (EC 4.2.1.51); chorismate mutase (EC 5.4.99.5). Genes: pheA (E5S66_10350, A0A5R9PD90)
  prephenate + H(+) = 3-phenylpyruvate + CO2 + H2O [RHEA:21648]
  chorismate = prephenate [RHEA:13897]
